MapMan bin: Lipid metabolism > fatty acid biosynthesis > citrate shuttle
Species: Ananas comosus
Database: MapMan bin assignment (PLAZA 5.0)
Identifier: 5.1.1
Parent bin: Lipid metabolism > fatty acid biosynthesis
Child terms with annotated genes: Lipid metabolism > fatty acid biosynthesis > citrate shuttle > mitochondrial dicarboxylate transporter (3); Lipid metabolism > fatty acid biosynthesis > citrate shuttle > ATP-dependent citrate lyase heterodimer (6); Lipid metabolism > fatty acid biosynthesis > citrate shuttle > cytosolic NAD-dependent malate dehydrogenase (3); Lipid metabolism > fatty acid biosynthesis > citrate shuttle > cytosolic NADP-dependent malic enzyme (1); Lipid metabolism > fatty acid biosynthesis > citrate shuttle > MPC pyruvate carrier complex (4)

Lipid metabolism > fatty acid biosynthesis > citrate shuttle > mitochondrial dicarboxylate transporter (3):
Aco004321, Aco023600, LOC109718112

Lipid metabolism > fatty acid biosynthesis > citrate shuttle > ATP-dependent citrate lyase heterodimer (6):
- Aco001770
- Aco002559
- Aco007338
- Aco013664
- Aco028953
- LOC109710242 (ATP-citrate synthase alpha chain protein 1)

Lipid metabolism > fatty acid biosynthesis > citrate shuttle > cytosolic NAD-dependent malate dehydrogenase (3):
Aco019631, LOC109707587, LOC109714314

Lipid metabolism > fatty acid biosynthesis > citrate shuttle > cytosolic NADP-dependent malic enzyme (1):
Aco005631

Lipid metabolism > fatty acid biosynthesis > citrate shuttle > MPC pyruvate carrier complex (4):
- Aco020971
- Aco020973
- LOC109713728 (mitochondrial pyruvate carrier 3-like)
- LOC109723131 (mitochondrial pyruvate carrier 1)
